EMBL GEMs Borrelia miyamotoi LB 2001: genome-scale metabolic model of Borrelia miyamotoi LB 2001
Built automatically with CarveMe from the RefSeq genome (Machado et al. 2018, PMID 30192979).

The model has 704 reactions, 585 metabolites and 153 genes. Metabolites by compartment: cytosol 401, extracellular space 111, periplasm 73.
The model file names no subsystems; reactions are grouped by the subsystem or pathway that their identifiers have in BiGG, VMH, KEGG or MetaCyc, so a group may be only a fragment of its pathway.

Subsystems (reactions, genes):
- Exchange and demand reactions: 113, 0
- Cofactor and Prosthetic Group Biosynthesis: 48, 20
- Glycerophospholipid metabolism: 47, 6
- Cell Envelope Biosynthesis: 46, 14
- Nucleotide Salvage Pathway: 45, 20
- Transport: 43, 13
- Transport, Inner Membrane: 34, 7
- Membrane Lipid Metabolism: 32, 2
- Transport, Outer Membrane Porin: 30, 0
- Transport, extracellular: 29, 7
- Murein Recycling: 28, 13
- Alternate Carbon Metabolism: 28, 18
- Inorganic Ion Transport and Metabolism: 17, 3
- Glycolysis / Gluconeogenesis: 16, 11
- Purine and Pyrimidine Biosynthesis: 12, 5
- Pentose phosphate pathway: 11, 6
- Murein Biosynthesis: 11, 3
- Reactions with no subsystem: 9, 5
- Cysteine Metabolism: 6, 4
- Methionine Metabolism: 6, 4
- Folate Metabolism: 6, 2
- Sterol Biosynthesis: 6, 2
- Threonine and Lysine Metabolism: 4, 1
- Oxidative Phosphorylation: 4, 2
- Butanoate metabolism: 3, 1
- Pyrimidine metabolism: 3, 1
- Fatty Acid Metabolism: 3, 0
- Central Metabolism: 3, 1
- Pyruvate metabolism: 2, 2
- Nucleotide Metabolism: 2, 2
- Nucleotides: 2, 1
- Alanine and Aspartate Metabolism: 2, 1
- Aromatic Compound degradation: 2, 0
- Transport, Outer Membrane: 2, 0
- Purine metabolism: 2, 2
- Polyprenyl Metabolism: 2, 1
- Fatty acid activation: 2, 2
- Glycine and Serine Metabolism: 2, 1
- Glyoxylate and dicarboxylate metabolism: 2, 2
- Tyrosine, Tryptophan, and Phenylalanine Metabolism: 2, 0
- Amino Acid Metabolism: 2, 0
- Biomass and maintenance functions: 2, 3
- Citric Acid Cycle: 2, 0
- Pentose and glucuronate interconversions: 2, 0
- Glycine, serine, alanine, and threonine metabolism: 2, 1
- Benzoate degradation: 1, 1
- Aminosugars metabolism: 1, 0
- Nucleotides and nucleic acids: 1, 1
- IMP Biosynthesis: 1, 0
- Glycerolipid metabolism: 1, 0
- Ubiquinone Biosynthesis: 1, 0
- Urea cycle/amino group metabolism: 1, 0
- ARG transport: 1, 0
- Nitrogen metabolism: 1, 1
- Secondary transporters: 1, 0
- Other Amino Acid Metabolism: 1, 1
- Phenylacetyl-CoA pathway: 1, 0
- Glutamate metabolism: 1, 0
- DGLU transport: 1, 0
- Glutathione metabolism: 1, 1
- Starch and sucrose metabolism: 1, 1
- Wood Ljungadhl Pathway: 1, 0
- NAD Metabolism: 1, 1
- Nicotinate and nicotinamide metabolism: 1, 1
- Arginine and proline metabolism: 1, 1
- Photorespiration/Glyoxylate Degredation: 1, 0
- Folate biosynthesis: 1, 0
- Sulfur metabolism: 1, 0
- Phenylalanine metabolism: 1, 0
- Respiration: 1, 0
- Histidine metabolism: 1, 1
- Valine, leucine, and isoleucine metabolism: 1, 0

Biomass reaction Biomass reaction: 0.000215957 10-Formyltetrahydrofolate + 0.497466 L-Alanine + 0.000215957 S-Adenosyl-L-methionine + 0.286451 L-Arginine + 0.233442 L-Asparagine + 0.233442 L-Aspartate + 52.4155 ATP + 0.00504062 Calcium + 0.00504062 Chloride + 0.000557809 Coenzyme A + 9.68419e-05 Co2+ + 0.129292 CTP + 0.000686609 Cu2+ + 0.0886878 L-Cysteine + 0.0253397 DATP + 0.0261638 DCTP + 0.0261638 DGTP + 0.0253397 DTTP + 0.000215957 Flavin adenine dinucleotide oxidized + 0.00650293 Fe2+ + 0.00756142 Fe3+ + 0.254849 L-Glutamine + 0.254849 L-Glutamate + 0.59329 Glycine + 0.208303 GTP + 47.0666 H2O + 0.0917461 L-Histidine + 0.281354 L-Isoleucine + 0.189029 Potassium + 0.436303 L-Leucine + 0.332324 L-Lysine + 0.148832 L-Methionine + 0.00840103 Magnesium + 0.000215957 5,10-Methylenetetrahydrofolate + 0.000669178 Mn2+ + 9.68419e-05 Menaquinol 8 + 0.00177318 Nicotinamide adenine dinucleotide + 0.000432883 Nicotinamide adenine dinucleotide phosphate + 0.179414 L-Phenylalanine + 0.214074 L-Proline + 0.000215957 Pyridoxal 5'-phosphate + 0.000215957 Riboflavin + 0.208977 L-Serine + 0.004201 Sulfate + 0.000215957 5,6,7,8-Tetrahydrofolate + 0.000215957 Thiamine diphosphate + 0.245675 L-Threonine + 0.0550478 L-Tryptophan + 0.133541 L-Tyrosine + 0.0968419 Undecaprenyl-diphospho-N-acetylmuramoyl-(N-acetylglucosamine)-L-ala-D-glu-meso-2,6-diaminopimeloyl-D-ala-D-ala + 0.139553 UTP + 0.409798 L-Valine + 0.000330231 Zinc => 52.2462 ADP + 52.2462 H+ + 52.242 Phosphate + 0.749462 Diphosphate